Purine nucleoside salvage in Rahnella woolbedingensis

Class: Purine metabolism. Proteins placed by automatic annotation (unreviewed entries).

Other members. Genes: xapA (D6C13_03160, A0A419NDV0)
